Pathway: Biotin metabolism - Anoxybacillus flavithermus
KEGG pathway afl00780
Organism: Anoxybacillus flavithermus (Prokaryotes > Bacteria > Bacilli > Anoxybacillus)
Projected from a reference pathway through KEGG orthologs, so not all of it need apply to this organism.
Class: Metabolism > Metabolism of cofactors and vitamins

[Pimeloyl-ACP biosynthesis, BioC-BioH pathway, malonyl-ACP => pimeloyl-ACP (module M00572, complete in this genome)]
(1) Malonyl-[acyl-carrier protein] => Malonyl-[acp] methyl ester. S-Adenosyl-L-methionine + Malonyl-[acyl-carrier protein] <=> S-Adenosyl-L-homocysteine + Malonyl-[acp] methyl ester (R09543, EC 2.1.1.197). Catalysed by malonyl-CoA O-methyltransferase: Aflv_1165.
(2) Malonyl-[acp] methyl ester => 3-Ketoglutaryl-[acp] methyl ester. Malonyl-[acp] methyl ester + Malonyl-[acyl-carrier protein] <=> 3-Ketoglutaryl-[acp] methyl ester + CO2 + Acyl-carrier protein (R10115, EC 2.3.1.179). Catalysed by 3-oxoacyl-[acyl-carrier-protein] synthase II: fabF (Aflv_2139).
(3) 3-Ketoglutaryl-[acp] methyl ester => 3-Hydroxyglutaryl-[acp] methyl ester. 3-Ketoglutaryl-[acp] methyl ester + NADPH + H+ <=> 3-Hydroxyglutaryl-[acp] methyl ester + NADP+ (R10116, EC 1.1.1.100). Catalysed by 3-oxoacyl-[acyl-carrier protein] reductase: Aflv_0486, Aflv_1536, fabG (Aflv_1772), fabG (Aflv_1935).
(4) 3-Hydroxyglutaryl-[acp] methyl ester => Enoylglutaryl-[acp] methyl ester. 3-Hydroxyglutaryl-[acp] methyl ester <=> Enoylglutaryl-[acp] methyl ester + H2O (R10117, EC 4.2.1.59). Catalysed by 3-hydroxyacyl-[acyl-carrier-protein] dehydratase: Aflv_2678.
(5) Enoylglutaryl-[acp] methyl ester => Glutaryl-[acp] methyl ester. Enoylglutaryl-[acp] methyl ester + NADPH + H+ <=> Glutaryl-[acp] methyl ester + NADP+ (R10118, EC 1.3.1.10). Catalysed by enoyl-[acyl-carrier protein] reductase I: fabI (Aflv_2107).
(6) Glutaryl-[acp] methyl ester => 3-Ketopimeloyl-[acp] methyl ester. Glutaryl-[acp] methyl ester + Malonyl-[acyl-carrier protein] <=> 3-Ketopimeloyl-[acp] methyl ester + CO2 + Acyl-carrier protein (R10119, EC 2.3.1.179). Catalysed by 3-oxoacyl-[acyl-carrier-protein] synthase II: fabF.
(7) 3-Ketopimeloyl-[acp] methyl ester => 3-Hydroxypimeloyl-[acp] methyl ester. 3-Ketopimeloyl-[acp] methyl ester + NADPH + H+ <=> 3-Hydroxypimeloyl-[acp] methyl ester + NADP+ (R10120, EC 1.1.1.100). Catalysed by 3-oxoacyl-[acyl-carrier protein] reductase: Aflv_0486, Aflv_1536, fabG.
(8) 3-Hydroxypimeloyl-[acp] methyl ester => Enoylpimeloyl-[acp] methyl ester. 3-Hydroxypimeloyl-[acp] methyl ester <=> Enoylpimeloyl-[acp] methyl ester + H2O (R10121, EC 4.2.1.59). Catalysed by 3-hydroxyacyl-[acyl-carrier-protein] dehydratase: Aflv_2678.
(9) Enoylpimeloyl-[acp] methyl ester => Pimeloyl-[acyl-carrier protein] methyl ester. Enoylpimeloyl-[acp] methyl ester + NADPH + H+ <=> Pimeloyl-[acyl-carrier protein] methyl ester + NADP+ (R10122, EC 1.3.1.10). Catalysed by enoyl-[acyl-carrier protein] reductase I: fabI.
(10) Pimeloyl-[acyl-carrier protein] methyl ester => Pimeloyl-[acyl-carrier protein]. Pimeloyl-[acyl-carrier protein] methyl ester + H2O <=> Pimeloyl-[acyl-carrier protein] + Methanol (R09725, EC 3.1.1.85). Catalysed by pimeloyl-[acyl-carrier protein] methyl ester esterase: Aflv_1164.

[Biotin biosynthesis, pimeloyl-ACP/CoA => biotin (module M00123, complete in this genome)]
(1) Pimeloyl-[acyl-carrier protein] => 8-Amino-7-oxononanoate. Pimeloyl-[acyl-carrier protein] + L-Alanine <=> 8-Amino-7-oxononanoate + Acyl-carrier protein + CO2 (R10124, EC 2.3.1.47). Catalysed by 8-amino-7-oxononanoate synthase: kbl (Aflv_1163).
(2) New starting compound: Pimeloyl-CoA => 8-Amino-7-oxononanoate. Pimeloyl-CoA + L-Alanine <=> 8-Amino-7-oxononanoate + CoA + CO2 (R03210, EC 2.3.1.47). Catalysed by 8-amino-7-oxononanoate synthase: kbl.
(3) 8-Amino-7-oxononanoate => 7,8-Diaminononanoate. Reaction R03231. No gene is listed for this step.
- Alternative to step 3: 8-Amino-7-oxononanoate => 7,8-Diaminononanoate. L-Lysine + 8-Amino-7-oxononanoate <=> L-2-Aminoadipate 6-semialdehyde + 7,8-Diaminononanoate (R10699, EC 2.6.1.105). Catalysed by lysine---8-amino-7-oxononanoate aminotransferase: bioA (Aflv_1071).
(4) 7,8-Diaminononanoate => Dethiobiotin. ATP + 7,8-Diaminononanoate + CO2 <=> ADP + Orthophosphate + Dethiobiotin (R03182, EC 6.3.3.3). Catalysed by dethiobiotin synthetase: bioD (Aflv_1070).
(5) Dethiobiotin => Biotin. Dethiobiotin + Sulfur donor + 2 S-Adenosyl-L-methionine + 2 e- + 2 H+ <=> Biotin + 2 L-Methionine + 2 5'-Deoxyadenosine (R01078, EC 2.8.1.6). Catalysed by biotin synthase: bioB (Aflv_1376).

[Further reactions]
- 8-Amino-7-(carboxyamino)nonanoate => Dethiobiotin. 8-Amino-7-(carboxyamino)nonanoate + ATP <=> Dethiobiotin + ADP + Orthophosphate (R12934, EC 6.3.3.3). Catalysed by dethiobiotin synthetase: bioD.
- Biotin => Biotinyl-5'-AMP. ATP + Biotin <=> Diphosphate + Biotinyl-5'-AMP (R01074, EC 6.3.4.15). Catalysed by BirA family transcriptional regulator, biotin operon repressor / biotin---[acetyl-CoA-carboxylase] ligase: birA (Aflv_1125).
- Biotinyl-5'-AMP => Holo-[carboxylase]. Biotinyl-5'-AMP + Apo-[carboxylase] <=> AMP + Holo-[carboxylase] (R05145, EC 6.3.4.15). Catalysed by BirA family transcriptional regulator, biotin operon repressor / biotin---[acetyl-CoA-carboxylase] ligase: birA.

[Modules complete in this genome]
- Biotin biosynthesis, pimeloyl-ACP/CoA => biotin (M00123)
- Pimeloyl-ACP biosynthesis, BioC-BioH pathway, malonyl-ACP => pimeloyl-ACP (M00572)
